A KEGG organism pathway
Organism: Lactobacillus acidophilus La-14 (Prokaryotes > Bacteria > Bacilli > Lactobacillus)
Projected from a reference pathway through KEGG orthologs, so not all of it need apply to this organism.

[Reactions]
  D-Fructose 6-phosphate <=> D-Mannose 6-phosphate. D-Mannose 6-phosphate <=> D-Fructose 6-phosphate (R00772, EC 5.3.1.8). Catalysed by mannose-6-phosphate isomerase: LA14_0767.
  D-Fructose => D-Fructose 6-phosphate. ATP + D-Fructose <=> ADP + D-Fructose 6-phosphate (R00760, EC 2.7.1.4). Catalysed by fructokinase: LA14_0015.
  D-Fructose 6-phosphate => D-Fructose 1,6-bisphosphate. ATP + D-Fructose 6-phosphate <=> ADP + D-Fructose 1,6-bisphosphate (R00756, EC 2.7.1.11). Catalysed by 6-phosphofructokinase 1: LA14_0973.
  D-Fructose 1,6-bisphosphate <=> D-Glyceraldehyde 3-phosphate. D-Fructose 1,6-bisphosphate <=> Glycerone phosphate + D-Glyceraldehyde 3-phosphate (R01068, EC 4.1.2.13). Catalysed by fructose-bisphosphate aldolase, class II: LA14_1589.
  D-Glyceraldehyde 3-phosphate <=> Glycerone phosphate (R01015, EC 5.3.1.1). Catalysed by triosephosphate isomerase (TIM): LA14_0728.
  D-Fructose 1-phosphate <=> Glycerone phosphate + D-Glyceraldehyde (R02568, EC 4.1.2.13). Catalysed by fructose-bisphosphate aldolase, class II: LA14_1589.
  D-Fructose 1-phosphate => D-Fructose 1,6-bisphosphate. ATP + D-Fructose 1-phosphate <=> ADP + D-Fructose 1,6-bisphosphate (R13203, EC 2.7.1.56). Catalysed by 1-phosphofructokinase: LA14_1775.
  D-Fructose => D-Fructose 1-phosphate. Protein N(pi)-phospho-L-histidine + D-Fructose <=> Protein histidine + D-Fructose 1-phosphate (R03232, EC 2.7.1.202). Catalysed by fructose PTS system EIIBC or EIIC component: LA14_1774.
  D-Mannose => D-Mannose 6-phosphate. Protein N(pi)-phospho-L-histidine + D-Mannose <=> Protein histidine + D-Mannose 6-phosphate (R02630, EC 2.7.1.191). Catalysed by mannose PTS system EIIA component: LA14_1685; mannose PTS system EIIAB component: LA14_0482; mannose PTS system EIIC component: LA14_0483; mannose PTS system EIID component: LA14_0484.
  D-Sorbitol => Sorbitol 6-phosphate. Protein N(pi)-phospho-L-histidine + D-Sorbitol <=> Protein histidine + Sorbitol 6-phosphate (R05820, EC 2.7.1.198). Catalysed by glucitol/sorbitol PTS system EIIA component: LA14_0683.

This pathway is Fructose and mannose metabolism - Lactobacillus acidophilus La-14.
KEGG pathway lad00051
Class: Metabolism > Carbohydrate metabolism
